A KEGG organism pathway
Organism: Chitinophaga pollutisoli (Prokaryotes > Bacteria > Bacteroidota > Chitinophaga)
Projected from a reference pathway through KEGG orthologs, so not all of it need apply to this organism.
Only part of this genome's gene assignments is listed here.

Genes
- glyA (WJU16_10235): glycine hydroxymethyltransferase [K00600; EC 2.1.2.1]

The pathway described above: Folate transport and metabolism - Chitinophaga pollutisoli
KEGG pathway cpol04981
Class: Organismal Systems > Digestive system
